Organism: Burkholderia cepacia ATCC 25416, genome GCF_003546465.1 (Betaproteobacteria); 1 of 46 orthologous groups of one pathway present.

- Csa3, CRISPR-associated protein Csa3, CARF domain (COG3415): DM41_RS17475 (WP_027787348.1, 496 aa)
Not found in this genome: Cas3 (COG1203), Csm5 (COG1332), Cmr4 (COG1336), Csm3 (COG1337), Cas2 (COG1343), Cas10 (COG1353), Cmr1 (COG1367), Csm2 (COG1421), Cas4 (COG1468), Csx1 (COG1517), Cas1 (COG1518), Csm4 (COG1567), Cas6 (COG1583), Cmr6 (COG1604), Cas5 (COG1688), Cmr3 (COG1769), Cas7 (COG1857), Cas3 (COG2254), Cmr5 (COG3337), Cas9 (COG3513), Cas7 (COG3649), Csm6 (COG4006), Cas4 (COG4343), Cas6a (COG5551), Cas10d (COG5930), Cas12a (COG5931), Cas3f (COG5932), Cas5f (COG5933), Cas6e (COG5934), Cas6f (COG5935), Cas7f (COG5936), Cas8a4 (COG5937), Cas8b1 (COG5938), Cas8b2 (COG5939), Cas8b3 (COG5940), Cas8c (COG5941), Cas8e (COG5942), Cas8f (COG5943), Cas8g1 (COG5944), Csb1gr7 (COG5945), Csb5gr5 (COG5946), Csc1gr5 (COG5947), Csc2gr7 (COG5948), Cse2gr11 (COG5949), Csx10gr5 (COG5950)

Pathway or system: CRISPR-Cas system.
